Proline biosynthesis V (from arginine)

Organism: Nelumbo nucifera
Source: Plant Reactome R-NNU-1119318; GO: L-proline biosynthetic process (GO:0055129)

Inferred computationally, by protein orthology, from the curated rice pathway; names of forms and residue numbers follow that pathway's proteins.

Parent pathway: Amino acid biosynthesis

Steps, following the curated links (steps without a link are placed after those that make their inputs):

(1) arginine deiminase
Equation: L-Arg + H2O -> L-Cit + NH3
Compartment: cytosol
Catalysed by: NNU_15666-RA, arginine deiminase activity (EC 3.5.3.6)
Where:
  L-Arg = L-argininium(1+)
  L-Cit = L-citrulline zwitterion
Followed by: step 2
Leads on, in another pathway, to: ornithine carbamoyltransferase (L-ornithine to L-citrulline) (in Citrulline biosynthesis)

(2) ornithine carbamoyltransferase
Equation: L-Cit + Pi -> L-Orn + CAP
Compartment: cytosol
Catalysed by: NNU_05335-RA, ornithine carbamoyltransferase activity (EC 2.1.3.3)
Where:
  L-Orn = L-ornithinium(1+)
  CAP = carbamoyl phosphate(2-)
Follows, from another pathway: Synthesis of L-Ornithine catalyzed by acetyltransferase (in Arginine biosynthesis); Synthesis of L-Ornithine catalyzed by deacetylase (in Arginine biosynthesis); arginase (in Citrulline biosynthesis)
Followed by: step 3
Leads on, in another pathway, to: ornithine aminotransferase (L-glutamate-5-semialdehyde to L-ornithine) (in Citrulline biosynthesis)

(3) ornithine aminotransferase
Equation: L-Orn + 2OG -> L-Glu5S + L-Glu
Compartment: cytosol
Catalysed by: NNU_11089-RA, L-ornithine transaminase activity (EC 2.6.1.13)
Where:
  2OG = 2-oxoglutarate(2-)
  L-Glu5S = L-glutamic 5-semialdehyde zwitterion
  L-Glu = L-glutamate(1-)
Follows, from another pathway: arginase (in Citrulline biosynthesis); glutamate-5-semialdehyde dehydrogenase (in Citrulline biosynthesis)
Followed by: step 2
Leads on, in another pathway, to: ornithine carbamoyltransferase (L-ornithine to L-citrulline) (in Citrulline biosynthesis)

(4) pyrroline-5-carboxylate reductase
Equation: 1PYR-5COOH + NAD(P)H + H+ -> L-Pro + NAD(P)+
Compartment: cytosol
Catalysed by: NNU_15496-RA, pyrroline-5-carboxylate reductase activity (EC 1.5.1.2)
Where:
  1PYR-5COOH = (S)-1-pyrroline-5-carboxylate
  NAD(P)H = any of NADH, NADPH
  L-Pro = L-proline zwitterion
  NAD(P)+ = any of NAD+, NADP+

Participating genes (4): NNU_05335-RA, NNU_11089-RA, NNU_15496-RA, NNU_15666-RA